A KEGG organism pathway
Organism: Marinobacter metalliresistant (Prokaryotes > Bacteria > other Gammaproteobacteria > Marinobacter)
The steps and any description are KEGG's general ones. This genome's genes are matched to them by orthology.

Reaction sequence 1:
Step 1: L-Glutamate => 4-Aminobutanoate. L-Glutamate <=> 4-Aminobutanoate + CO2 (R00261, EC 4.1.1.15). Catalysed by glutamate decarboxylase: panP (NLK58_11305).
Step 2: 4-Aminobutanoate <=> Succinate semialdehyde. 4-Aminobutanoate + 2-Oxoglutarate <=> Succinate semialdehyde + L-Glutamate (R01648, EC 2.6.1.19). Catalysed by 4-aminobutyrate aminotransferase / (S)-3-amino-2-methylpropionate transaminase / 5-aminovalerate transaminase: gabT (NLK58_13055).
Step 3: Succinate semialdehyde => Succinate. Succinate semialdehyde + NAD+ + H2O <=> Succinate + NADH + H+ (R00713, EC 1.2.1.16). Catalysed by succinate-semialdehyde dehydrogenase / glutarate-semialdehyde dehydrogenase: NLK58_01955, NLK58_11640. Alternatively: Succinate semialdehyde + NADP+ + H2O <=> Succinate + NADPH + H+ (R00714, EC 1.2.1.16, 1.2.1.79). Catalysed by succinate-semialdehyde dehydrogenase / glutarate-semialdehyde dehydrogenase: NLK58_01955, NLK58_11640.

Reaction sequence 2 (genes listed for only part of it):
Step 1: Acetyl-CoA <=> Acetoacetyl-CoA. 2 Acetyl-CoA <=> CoA + Acetoacetyl-CoA (R00238, EC 2.3.1.9). Catalysed by acetyl-CoA C-acetyltransferase: NLK58_02250, NLK58_05535, NLK58_06495, NLK58_08780, NLK58_09830, NLK58_19355, NLK58_20400.
Step 2: Acetoacetyl-CoA + Acetyl-CoA => (S)-3-Hydroxy-3-methylglutaryl-CoA. Reaction R01978. No gene is listed for this step.
Step 3: (S)-3-Hydroxy-3-methylglutaryl-CoA => Acetoacetate + Acetyl-CoA. (S)-3-Hydroxy-3-methylglutaryl-CoA <=> Acetyl-CoA + Acetoacetate (R01360, EC 4.1.3.4). Catalysed by hydroxymethylglutaryl-CoA lyase: NLK58_19315.
Step 4: Acetoacetate <=> (R)-3-Hydroxybutanoate. (R)-3-Hydroxybutanoate + NAD+ <=> Acetoacetate + NADH + H+ (R01361, EC 1.1.1.30). Catalysed by 3-hydroxybutyrate dehydrogenase: NLK58_12710.
Step 5: From the product of step 3: Acetoacetate => Acetone. Reaction R01366. No gene is listed for this step.

Further reactions:
  Acetoacetate => Acetoacetyl-CoA. ATP + Acetoacetate + CoA <=> AMP + Diphosphate + Acetoacetyl-CoA (R01357, EC 6.2.1.16). Catalysed by acetoacetyl-CoA synthetase: NLK58_12705.
  Succinate <=> Fumarate. Quinone + Succinate <=> Hydroquinone + Fumarate (R02164, EC 1.3.5.1). Catalysed by succinate dehydrogenase flavoprotein subunit: sdhA (NLK58_01510); succinate dehydrogenase iron-sulfur subunit: NLK58_01515, NLK58_09100; succinate dehydrogenase cytochrome b subunit: sdhC (NLK58_01500); succinate dehydrogenase membrane anchor subunit: sdhD (NLK58_01505).
  (R)-Malate <=> Pyruvate. (R)-Malate + NAD+ <=> Pyruvate + CO2 + NADH + H+ (R00215, EC 1.1.1.83). Catalysed by tartrate dehydrogenase/decarboxylase / D-malate dehydrogenase: NLK58_18645.
  Pyruvate => (S)-2-Acetolactate. (S)-2-Acetolactate + CO2 <=> 2 Pyruvate (R00226, EC 2.2.1.6). Catalysed by acetolactate synthase I/II/III large subunit: NLK58_10330, NLK58_17530, NLK58_19240; acetolactate synthase I/III small subunit: ilvN (NLK58_17535); acetolactate synthase II small subunit: NLK58_19385.
  Pyruvate => Acetyl-CoA. 2 Reduced ferredoxin + Acetyl-CoA + CO2 + 2 H+ <=> 2 Oxidized ferredoxin + Pyruvate + CoA (R01196, EC 1.2.7.1). Catalysed by pyruvate-ferredoxin/flavodoxin oxidoreductase: nifJ (NLK58_11545), nifJ (NLK58_19270).
  Crotonoyl-CoA <=> (S)-3-Hydroxybutanoyl-CoA. (S)-3-Hydroxybutanoyl-CoA <=> Crotonoyl-CoA + H2O (R03026, EC 4.2.1.17). Catalysed by 3-hydroxyacyl-CoA dehydrogenase / enoyl-CoA hydratase / 3-hydroxybutyryl-CoA epimerase: NLK58_20395; 3-hydroxyacyl-CoA dehydrogenase / enoyl-CoA hydratase / 3-hydroxybutyryl-CoA epimerase / enoyl-CoA isomerase: fadB (NLK58_01475).
  (S)-3-Hydroxybutanoyl-CoA <=> Acetoacetyl-CoA. (S)-3-Hydroxybutanoyl-CoA + NAD+ <=> Acetoacetyl-CoA + NADH + H+ (R01975, EC 1.1.1.35). Catalysed by 3-hydroxyacyl-CoA dehydrogenase / enoyl-CoA hydratase / 3-hydroxybutyryl-CoA epimerase: NLK58_20395; 3-hydroxyacyl-CoA dehydrogenase / enoyl-CoA hydratase / 3-hydroxybutyryl-CoA epimerase / enoyl-CoA isomerase: fadB; 3-hydroxyacyl-CoA dehydrogenase: NLK58_14475.
  (S)-3-Hydroxybutanoyl-CoA <=> Acetoacetyl-CoA. (S)-3-Hydroxybutanoyl-CoA + NADP+ <=> Acetoacetyl-CoA + NADPH + H+ (R01976, EC 1.1.1.157). Catalysed by 3-hydroxybutyryl-CoA dehydrogenase: paaC (NLK58_07650).
  (S)-3-Hydroxybutanoyl-CoA <=> (R)-3-Hydroxybutanoyl-CoA (R03276, EC 5.1.2.3). Catalysed by 3-hydroxyacyl-CoA dehydrogenase / enoyl-CoA hydratase / 3-hydroxybutyryl-CoA epimerase: NLK58_20395; 3-hydroxyacyl-CoA dehydrogenase / enoyl-CoA hydratase / 3-hydroxybutyryl-CoA epimerase / enoyl-CoA isomerase: fadB.
  (R)-3-Hydroxybutanoyl-CoA <=> Acetoacetyl-CoA. (R)-3-Hydroxybutanoyl-CoA + NADP+ <=> Acetoacetyl-CoA + NADPH + H+ (R01977, EC 1.1.1.36). Catalysed by acetoacetyl-CoA reductase: NLK58_05765, fabG (NLK58_08055).
  (R)-3-Hydroxybutanoyl-CoA <=> Crotonoyl-CoA. (R)-3-Hydroxybutanoyl-CoA <=> Crotonoyl-CoA + H2O (R03027, EC 4.2.1.55). Catalysed by 3-hydroxybutyryl-CoA dehydratase: NLK58_03300, NLK58_18850.
  (R)-3-Hydroxybutanoyl-CoA <=> Poly-beta-hydroxybutyrate. n (R)-3-Hydroxybutanoyl-CoA <=> Poly-beta-hydroxybutyrate + n CoA (R04254, EC 2.3.1.304). Catalysed by poly[(R)-3-hydroxyalkanoate] polymerase subunit PhaC: phaC (NLK58_04400), phaC (NLK58_08060).
  Poly-beta-hydroxybutyrate <=> (R)-3-((R)-3-Hydroxybutanoyloxy)butanoate. Poly-beta-hydroxybutyrate + H2O <=> Poly[(R)-3-hydroxybutanoate]x + (R)-3-((R)-3-Hydroxybutanoyloxy)butanoate (R05118, EC 3.1.1.75). Catalysed by poly(3-hydroxybutyrate) depolymerase: phaZ (NLK58_20160).
  (R)-3-((R)-3-Hydroxybutanoyloxy)butanoate <=> (R)-3-Hydroxybutanoate. (R)-3-((R)-3-Hydroxybutanoyloxy)butanoate + H2O <=> 2 (R)-3-Hydroxybutanoate (R00048, EC 3.1.1.22). Catalysed by hydroxybutyrate-dimer hydrolase: NLK58_12735.
  Maleic acid <=> Fumarate (R01087, EC 5.2.1.1). Catalysed by maleate isomerase: NLK58_19475.
  2-Hydroxyglutarate <=> 2-Hydroxyglutaryl-CoA. Acetyl-CoA + 2-Hydroxyglutarate <=> Acetate + 2-Hydroxyglutaryl-CoA (R04000, EC 2.8.3.12). Catalysed by glutaconate CoA-transferase, subunit B: NLK58_14980.
  Glutaconyl-1-CoA => Crotonoyl-CoA. Glutaconyl-1-CoA <=> Crotonoyl-CoA + CO2 (R03028, EC 1.3.8.6, 7.2.4.5). Catalysed by carboxybiotin decarboxylase: NLK58_00440.

Other genes on the map:
  NLK58_14985: CoA transferase subunit

This pathway is Butanoate metabolism - Marinobacter metalliresistant.
KEGG pathway mmee00650
Class: Metabolism > Carbohydrate metabolism

Modules complete in this genome:
  GABA (gamma-Aminobutyrate) shunt (M00027)
